One subsystem of EMBL GEMs Lactobacillus oeni DSM 19972, a genome-scale metabolic model of Lactobacillus oeni DSM 19972: 8 reactions and 5 genes.
The model file names no subsystems; reactions are grouped by the subsystem or pathway that their identifiers have in BiGG, VMH, KEGG or MetaCyc, so a group may be only a fragment of its pathway.

1. Arabinose reductase, EC 1.1.1.2, 1.1.1.21
   L-Arabinose + H+ + NADPH <=> NADP+ + L Arabinitol  (cytosol)
   Genes: WP_057895602.1

2. Beta glucosidase  cellobiose, EC 3.2.1.21, 3.2.1.74
   H2O + Cellobiose => 2 D-Glucose  (extracellular space)
   Genes: WP_057896527.1

3. Beta glucosidase  methyl alpha D glucoside, EC 3.2.1.21
   H2O + Alpha Methyl D glucoside => D-Glucose + Methanol  (extracellular space)
   Genes: WP_057896527.1

4. Beta glucosidase, EC 3.2.1.21
   H2O + Beta Methylglucoside => D-Glucose + Methanol  (extracellular space)
   Genes: WP_057896527.1

5. Glyoxalate carboligase, EC 4.1.1.47
   2 Glyoxylate + H+ => CO2 + 2 Hydroxy 3 oxopropanoate  (cytosol)
   Genes: WP_057895430.1

6. 2 hydroxy 3 oxopropionate reductase  NAD, EC 1.1.1, 1.1.1.60
   (R)-Glycerate + NAD+ <=> H+ + NADH + 2 Hydroxy 3 oxopropanoate  (cytosol)
   Genes: WP_057895660.1

7. Maltodextrin glucosidase  dextrin
   2 H2O + Dextrin => 2 D-Glucose  (cytosol)
   Genes: WP_057895732.1

8. Salicin 6 phosphate glucohydrolase, EC 3.2.1.86
   H2O + Salicin 6-phosphate => D-Glucose 6-phosphate + 2 Hydroxymethyl phenol  (cytosol)
   Genes: WP_057896527.1

Genes: WP_057895602.1, WP_057896527.1, WP_057895430.1, WP_057895660.1, WP_057895732.1

Subsystem: Carbohydrates and related molecules